EMBL GEMs cyanobacterium PCC 7702: Riboflavin metabolism
Organism: cyanobacterium PCC 7702
3 reactions and 3 genes.
The model file names no subsystems; reactions are grouped by the subsystem or pathway that their identifiers have in BiGG, VMH, KEGG or MetaCyc, so a group may be only a fragment of its pathway.

- FMN + H2O => Phosphate + Riboflavin in the cytosol. ACP1 FMN (EC 3.1.3.2), encoded by WP_017321856.1.
- GTP + 3 H2O => Formate + 2 H+ + Diphosphate + 2 5 Diamino 6 hydroxy 4 5 phosphoribosylamino pyrimidine in the cytosol. GTP cyclohydrolase II, encoded by WP_017320287.1.
- H+ + H2O + 2 5 Diamino 6 hydroxy 4 5 phosphoribosylamino pyrimidine => 5-Amino-6-(5'-phosphoribosylamino)uracil + Ammonium in the cytosol. Diaminohydroxyphosphoribosylaminopyrimidine deaminase, encoded by WP_017320659.1.

Genes: WP_017321856.1, WP_017320659.1, WP_017320287.1